Organism: Pseudomonas kielensis. Proteins placed by automatic annotation (unreviewed entries).

Member: 6-carboxytetrahydropterin synthase (EC 4.1.2.50). Genes: queD (H7995_17000, A0A7X1KYG2)
  7,8-dihydroneopterin 3'-triphosphate + H2O = 6-carboxy-5,6,7,8-tetrahydropterin + triphosphate + acetaldehyde + 2 H(+) [RHEA:27966]
Member: 7-carboxy-7-deazaguanine synthase (EC 4.3.99.3). Genes: queE (H7995_24005, A0A7X1GI73)
  6-carboxy-5,6,7,8-tetrahydropterin + H(+) = 7-carboxy-7-carbaguanine + NH4(+) [RHEA:27974]
Member: 7-cyano-7-deazaguanine synthase (EC 6.3.4.20). Genes: queC (H7995_24010, A0A7X1GIJ6)
  7-carboxy-7-carbaguanine + NH4(+) + 2 ATP = 7-cyano-7-carbaguanine + 2 AMP + 2 diphosphate + 2 H(+) [RHEA:27982]

Pathway: 7-cyano-7-deazaguanine biosynthesis (purine metabolism) in Pseudomonas kielensis.
